Organism: Endomicrobium proavitum Rsa215, genome GCF_001027545.1 (Other_Bacteria); 4 of 12 orthologous groups of one pathway present.

- RlmK, 23S rRNA G2069 N7-methylase RlmK or C1962 C5-methylase RlmI (COG1092; EC 2.1.1.264): Epro_RS04900 (WP_052570883.1, 392 aa)
  guanosine(2069) in 23S rRNA + S-adenosyl-L-methionine = N(2)-methylguanosine(2069) in 23S rRNA + S-adenosyl-L-homocysteine + H(+)
- RlmN, 23S rRNA A2503 and tRNA A37 adenine C2-methylase RlmN (COG0820; EC 2.1.1.192): Epro_RS02505 (WP_082121472.1, 343 aa)
  (1) adenosine(2503) in 23S rRNA + 2 reduced [2Fe-2S]-[ferredoxin] + 2 S-adenosyl-L-methionine = 2-methyladenosine(2503) in 23S rRNA + 5'-deoxyadenosine + L-methionine + 2 oxidized [2Fe-2S]-[ferredoxin] + S-adenosyl-L-homocysteine. (2) adenosine(37) in tRNA + 2 reduced [2Fe-2S]-[ferredoxin] + 2 S-adenosyl-L-methionine = 2-methyladenosine(37) in tRNA + 5'-deoxyadenosine + L-methionine + 2 oxidized [2Fe-2S]-[ferredoxin] + S-adenosyl-L-homocysteine
- RlhA, 23S rRNA C2501 and tRNA U34 5'-hydroxylation protein RlhA/YrrN/YrrO (COG0826): Epro_RS01240 (WP_052569832.1, 658 aa), Epro_RS05095 (WP_052570917.1, 414 aa)
- RluA, 23S rRNA- or tRNA-specific pseudouridine synthase RluA (COG0564; EC 5.4.99.28;EC 5.4.99.29): Epro_RS00860 (WP_052569714.1, 299 aa), Epro_RS02530 (WP_158408990.1, 269 aa)
  uridine(32) in tRNA = pseudouridine(32) in tRNA; uridine(746) in 23S rRNA = pseudouridine(746) in 23S rRNA
Not found in this genome: RlmE (COG0293), RlmF (COG3129), RlmH (COG1576), RlmJ (COG2961), RlmL (COG0116), RlmM (COG2933), MrnC (COG1939), YhaM (COG3481)

Pathway or system: 23S rRNA modification.
